A KEGG organism pathway
Organism: Palleronia sp. LCG004 (Prokaryotes > Bacteria > Alphaproteobacteria > Palleronia)
The steps and any description are KEGG's general ones. This genome's genes are matched to them by orthology.

Reactions
  Succinate + Quinone => Fumarate + Hydroquinone. Quinone + Succinate <=> Hydroquinone + Fumarate (R02164, EC 1.3.5.1). Catalysed by succinate dehydrogenase flavoprotein subunit: sdhA (RVY76_03700); succinate dehydrogenase iron-sulfur subunit: RVY76_03715; succinate dehydrogenase cytochrome b subunit: sdhC (RVY76_03690); succinate dehydrogenase membrane anchor subunit: sdhD (RVY76_03695).
  Ubiquinone + NADH + H+ => Ubiquinol + NAD+. Ubiquinone + NADH + H+ + 4 H+ <=> Ubiquinol + NAD+ + 4 H+ (R11945, EC 7.1.1.2). Catalysed by NADH-quinone oxidoreductase subunit A: RVY76_07450; NADH-quinone oxidoreductase subunit B: RVY76_07445; NADH-quinone oxidoreductase subunit C: RVY76_07440; NADH-quinone oxidoreductase subunit D: RVY76_07430; NADH-quinone oxidoreductase subunit E: RVY76_07425; NADH-quinone oxidoreductase subunit F: nuoF (RVY76_07410); NADH-quinone oxidoreductase subunit G: nuoG (RVY76_07390); NADH-quinone oxidoreductase subunit H: nuoH (RVY76_07385); NADH-quinone oxidoreductase subunit I: nuoI (RVY76_07380); NADH-quinone oxidoreductase subunit J: RVY76_07375; NADH-quinone oxidoreductase subunit K: nuoK (RVY76_07370); NADH-quinone oxidoreductase subunit L: nuoL (RVY76_07365); NADH-quinone oxidoreductase subunit M: RVY76_07360; NADH-quinone oxidoreductase subunit N: nuoN (RVY76_07355).

Other genes on the map
  petA (RVY76_14110): ubiquinol-cytochrome c reductase iron-sulfur subunit [K00411; EC 7.1.1.8]
  RVY76_14105: cytochrome b N-terminal domain-containing protein [K00412]
  RVY76_14100: cytochrome c1 [K00413]
  RVY76_10395: cytochrome ubiquinol oxidase subunit I [K00425; EC 7.1.1.7]
  cydB (RVY76_10400): cytochrome d ubiquinol oxidase subunit II [K00426; EC 7.1.1.7]
  RVY76_09830: RNA degradosome polyphosphate kinase [K00937; EC 2.7.4.1]
  RVY76_08260: F0F1 ATP synthase subunit B [K02109]
  atpA (RVY76_08360): F0F1 ATP synthase subunit alpha [K02111; EC 7.1.2.2, 7.2.2.1]
  atpD (RVY76_08350): F0F1 ATP synthase subunit beta [K02112; EC 7.1.2.2, 7.2.2.1]
  cyoE (RVY76_11605): heme o synthase [K02257; EC 2.5.1.141]
  RVY76_04195: COX15/CtaA family protein [K02259; EC 1.17.99.9]
  ctaD (RVY76_06925): cytochrome c oxidase subunit I [K02274; EC 7.1.1.9]
  RVY76_09400: c-type cytochrome [K02275; EC 7.1.1.9]
  RVY76_11590: cytochrome c oxidase subunit 3 [K02276; EC 7.1.1.9]
  RVY76_02160: cytochrome ubiquinol oxidase subunit II [K02297; EC 7.1.1.3]
  cyoA (RVY76_16015): ubiquinol oxidase subunit II [K02297; EC 7.1.1.3]
  RVY76_02155: cbb3-type cytochrome c oxidase subunit I [K02298; EC 7.1.1.3]
  cyoB (RVY76_16020): cytochrome o ubiquinol oxidase subunit I [K02298; EC 7.1.1.3]
  cyoD (RVY76_02145): cytochrome o ubiquinol oxidase subunit IV [K02300]
  cyoD (RVY76_16030): cytochrome o ubiquinol oxidase subunit IV [K02300]
  RVY76_06225: NAD(P)/FAD-dependent oxidoreductase [K03885; EC 1.6.5.9]
  RVY76_01125: cytochrome c family protein [K08738]
  RVY76_14265: cytochrome C [K08738]
  RVY76_09405: cbb3-type cytochrome c oxidase subunit I [K15408; EC 7.1.1.9]
  RVY76_01270: manganese-dependent inorganic pyrophosphatase [K15986; EC 3.6.1.1]

This pathway is Oxidative phosphorylation - Palleronia sp. LCG004.
KEGG pathway plcg00190
Class: Metabolism > Energy metabolism

Modules complete in this genome
  NADH:quinone oxidoreductase, prokaryotes (M00144)
  Succinate dehydrogenase, prokaryotes (M00149)
  Cytochrome bc1 complex respiratory unit (M00151)
  Cytochrome c oxidase, prokaryotes (M00155)
  F-type ATPase, prokaryotes and chloroplasts (M00157)
